A KEGG organism pathway
Organism: Pseudomonas bijieensis (Prokaryotes > Bacteria > other Gammaproteobacteria > Pseudomonas)
Derived from the reference map by orthology, which does not show that the pathway is active here.

Reaction sequence 1 (genes listed for only part of it):
1) Acetyl-CoA => Pyruvate. Reaction R01196 or R10866. No gene is listed for this step.
2) Pyruvate => Phosphoenolpyruvate. ATP + Pyruvate + H2O <=> AMP + Phosphoenolpyruvate + Orthophosphate (R00199, EC 2.7.9.2). Catalysed by pyruvate, water dikinase: ppsA (GN234_09315).
3) Phosphoenolpyruvate => Oxaloacetate. Orthophosphate + Oxaloacetate <=> H2O + Phosphoenolpyruvate + CO2 (R00345, EC 4.1.1.31). Catalysed by phosphoenolpyruvate carboxylase: ppc (GN234_12770).
Alternative to steps 2-3: Pyruvate => Oxaloacetate. ATP + Pyruvate + HCO3- <=> ADP + Orthophosphate + Oxaloacetate (R00344, EC 6.4.1.1). Catalysed by pyruvate carboxylase subunit A: GN234_17800; pyruvate carboxylase subunit B: oadA (GN234_17795).
4) Oxaloacetate => (S)-Malate. Reaction R00342. No gene is listed for this step.
5) (S)-Malate <=> Fumarate. (S)-Malate <=> Fumarate + H2O (R01082, EC 4.2.1.2). Catalysed by fumarate hydratase, class I: GN234_24545; fumarate hydratase, class II: GN234_10050, GN234_13640.
6) Fumarate <=> Succinate. Quinone + Succinate <=> Hydroquinone + Fumarate (R02164, EC 1.3.5.1). Catalysed by succinate dehydrogenase flavoprotein subunit: GN234_26370; succinate dehydrogenase iron-sulfur subunit: GN234_26375; succinate dehydrogenase cytochrome b subunit: sdhC (GN234_26360); succinate dehydrogenase membrane anchor subunit: sdhD (GN234_26365).
7) Succinate => Succinyl-CoA. ATP + Succinate + CoA <=> ADP + Orthophosphate + Succinyl-CoA (R00405, EC 6.2.1.5). Catalysed by succinyl-CoA synthetase alpha subunit: sucD (GN234_26400); succinyl-CoA synthetase beta subunit: sucC (GN234_26395).
8) Succinyl-CoA => 2-Oxoglutarate. Reaction R01197. No gene is listed for this step.
9) 2-Oxoglutarate => Isocitrate. Isocitrate + NADP+ <=> 2-Oxoglutarate + CO2 + NADPH + H+ (R00267, EC 1.1.1.42). Catalysed by isocitrate dehydrogenase: icd (GN234_29110).
10) Isocitrate => cis-Aconitate. Isocitrate <=> cis-Aconitate + H2O (R01900, EC 4.2.1.3). Catalysed by aconitate hydratase: acnA (GN234_08860); aconitate hydratase 2 / 2-methylisocitrate dehydratase: acnB (GN234_05690).
11) cis-Aconitate => Citrate. Citrate <=> cis-Aconitate + H2O (R01325, EC 4.2.1.3). Catalysed by aconitate hydratase: acnA; aconitate hydratase 2 / 2-methylisocitrate dehydratase: acnB.
12) Citrate => (3S)-Citryl-CoA. Reaction R01322. No gene is listed for this step.
13) (3S)-Citryl-CoA => Oxaloacetate + Acetyl-CoA. Reaction R00354. No gene is listed for this step.

Further reactions:
Acetyl-CoA => Malonyl-CoA. ATP + Acetyl-CoA + HCO3- <=> ADP + Orthophosphate + Malonyl-CoA (R00742, EC 6.4.1.2). Catalysed by acetyl-CoA carboxylase, biotin carboxylase subunit: accC (GN234_14850); acetyl-CoA carboxylase carboxyl transferase subunit alpha: GN234_12535; acetyl-CoA carboxylase carboxyl transferase subunit beta: GN234_27940; acetyl-CoA carboxylase biotin carboxyl carrier protein: GN234_14845.
Acetoacetyl-CoA => Acetyl-CoA. 2 Acetyl-CoA <=> CoA + Acetoacetyl-CoA (R00238, EC 2.3.1.9). Catalysed by acetyl-CoA C-acetyltransferase: GN234_02720, GN234_07625, GN234_14755, GN234_27105.
10-Formyltetrahydrofolate => 5,10-Methenyltetrahydrofolate. 5,10-Methenyltetrahydrofolate + H2O <=> 10-Formyltetrahydrofolate + H+ (R01655, EC 3.5.4.9). Catalysed by methylenetetrahydrofolate dehydrogenase (NADP+) / methenyltetrahydrofolate cyclohydrolase: folD (GN234_06155), folD (GN234_06195), folD (GN234_08195).
5,10-Methenyltetrahydrofolate => 5,10-Methylenetetrahydrofolate. 5,10-Methylenetetrahydrofolate + NADP+ <=> 5,10-Methenyltetrahydrofolate + NADPH (R01220, EC 1.5.1.5). Catalysed by methylenetetrahydrofolate dehydrogenase (NADP+) / methenyltetrahydrofolate cyclohydrolase: folD.
5,10-Methylenetetrahydrofolate => 5-Methyltetrahydrofolate. 5-Methyltetrahydrofolate + NAD+ <=> 5,10-Methylenetetrahydrofolate + NADH + H+ (R07168, EC 1.5.1.54). Catalysed by methylenetetrahydrofolate reductase (NADH): metF (GN234_20375).
Acetyl-CoA <=> Acetyl phosphate. Acetyl-CoA + Orthophosphate <=> CoA + Acetyl phosphate (R00230, EC 2.3.1.8). Catalysed by phosphate acetyltransferase: pta (GN234_23375).
Acetate => Acetyl-CoA. ATP + Acetate + CoA <=> AMP + Diphosphate + Acetyl-CoA (R00235, EC 6.2.1.1). Catalysed by acetyl-CoA synthetase: GN234_02710, acs (GN234_22820), acs (GN234_25340).

Name of this pathway: Carbon fixation pathways in prokaryotes - Pseudomonas bijieensis
KEGG pathway pbz00720
Class: Metabolism > Energy metabolism

Carbon fixation is an important pathway for autotrophs living in various environments. Plants and cyanobacteria fix CO2 as organic compounds using solar energy mainly by the reductive pentose phosphate cycle (also called Calvin cycle, Calvin-Benson cycle, or Calvin-Benson-Bassham cycle). There are, at least, five additional carbon fixation pathways known to exist in autotrophic bacteria and archaea, which differ in reducing compounds, energy source, and oxygen sensitivity of enzymes. (i) The reductive citric acid cycle (Arnon-Buchanan cycle) is found in microaerophiles and anaerobes, such as green sulfur bacteria. In one complete turn of this cycle, four molecules of CO2 are fixed by the enzymes that are sensitive to oxygen, resulting in the production of one molecule of oxaloacetate, which is itself an intermediate of the cycle. (ii) The reductive acetyl-CoA pathway (Wood-Ljungdahl pathway) is found in strictly anaerobic bacteria and archaea (Proteobacteria, Planctomycetes, Spirochaetes, and Euryarchaeota), some of which are methane-forming. A bifunctional enzyme, carbon monoxide dehydrogenase/acetyl-CoA synthase, catalyzes the reactions from CO2 to CO and from CO2 to a methyl group, and then to generate acetyl-CoA. (iii) The 3-hydroxypropionate bicycle is found in some green non-sulphur bacteria of the family Chloroflexaceae. In one complete turn of this bicycle, three molecules of bicarbonate are converted into one molecule of pyruvate. In addition, this bicycle provides the secondary benefit of useful intermediates for biosynthesis: acetyl-CoA, glyoxylate, and succinyl-CoA. (iv) The hydroxypropionate-hydroxybutyrate cycle is found in aerobic Crenarchaeota, Acidianus, Metallosphaera, and Sulfolobales. Some of the intermediates and the carboxylation reactions are the same as in the 3-hydroxypropionate bicycle. One complete turn of this cycle generates two molecules of acetyl-CoA, one of which is reutilized in the the cycle and the other is removed for cell material biosynthesis. (v) The dicarboxylate-hydroxybutyrate cycle was named after its intermediates: succinate (a kind of dicarboxylate) and hydroxybutyrate. This cycle has been found only in Ignicoccus hospitals, a strictly anaerobic hyperthermophilic archaea. Recent genome study suggests that this cycle may exist in Desulfurococcales (to which Ignicoccus belongs) and Thermoproteales (a taxon close to the origin of archaea). The first half of the cycle, from acetyl-CoA to succinate-CoA, corresponds to the reductive citric acid cycle and the latter half of the cycle, from succinate-CoA to two molecules of acetyl-CoA, corresponds to the hydroxypropionate-hydroxybutyrate cycle.
